Pathway: Amino sugar and nucleotide sugar metabolism - Paenibacillus woosongensis
KEGG pathway pwn00520
Organism: Paenibacillus woosongensis (Prokaryotes > Bacteria > Bacilli > Paenibacillus)
Projected from a reference pathway through KEGG orthologs, so not all of it need apply to this organism.
Class: Metabolism > Glycan biosynthesis and metabolism

UDP-MurNAc biosynthesis, Fru-6P => UDP-MurNAc (module M00995, complete in this genome)
1) D-Fructose 6-phosphate => D-Glucosamine 6-phosphate. L-Glutamine + D-Fructose 6-phosphate <=> L-Glutamate + D-Glucosamine 6-phosphate (R00768, EC 2.6.1.16). Catalysed by glutamine---fructose-6-phosphate transaminase (isomerizing): glmS (QNH46_21220).
2) D-Glucosamine 6-phosphate <=> alpha-D-Glucosamine 1-phosphate. alpha-D-Glucosamine 1-phosphate <=> D-Glucosamine 6-phosphate (R02060, EC 5.4.2.10). Catalysed by phosphoglucosamine mutase: glmM (QNH46_21225).
3) alpha-D-Glucosamine 1-phosphate => N-Acetyl-alpha-D-glucosamine 1-phosphate. Acetyl-CoA + alpha-D-Glucosamine 1-phosphate <=> CoA + N-Acetyl-alpha-D-glucosamine 1-phosphate (R05332, EC 2.3.1.157). Catalysed by bifunctional UDP-N-acetylglucosamine pyrophosphorylase / glucosamine-1-phosphate N-acetyltransferase: glmU (QNH46_00185).
4) N-Acetyl-alpha-D-glucosamine 1-phosphate => UDP-N-acetyl-alpha-D-glucosamine. UTP + N-Acetyl-alpha-D-glucosamine 1-phosphate <=> Diphosphate + UDP-N-acetyl-alpha-D-glucosamine (R00416, EC 2.7.7.23). Catalysed by bifunctional UDP-N-acetylglucosamine pyrophosphorylase / glucosamine-1-phosphate N-acetyltransferase: glmU.
5) UDP-N-acetyl-alpha-D-glucosamine => UDP-N-acetyl-3-(1-carboxyvinyl)-D-glucosamine. Phosphoenolpyruvate + UDP-N-acetyl-alpha-D-glucosamine <=> UDP-N-acetyl-3-(1-carboxyvinyl)-D-glucosamine + Orthophosphate (R00660, EC 2.5.1.7). Catalysed by UDP-N-acetylglucosamine 1-carboxyvinyltransferase: QNH46_00595, murA (QNH46_16115), murA (QNH46_22365).
6) UDP-N-acetyl-3-(1-carboxyvinyl)-D-glucosamine => UDP-N-acetylmuramate. UDP-N-acetylmuramate + NAD+ <=> UDP-N-acetyl-3-(1-carboxyvinyl)-D-glucosamine + NADH + H+ (R03191, EC 1.3.1.98). Catalysed by UDP-N-acetylmuramate dehydrogenase: murB (QNH46_16120). Alternatively: UDP-N-acetylmuramate + NADP+ <=> UDP-N-acetyl-3-(1-carboxyvinyl)-D-glucosamine + NADPH + H+ (R03192, EC 1.3.1.98). Catalysed by UDP-N-acetylmuramate dehydrogenase: murB.

UDP-Glc biosynthesis, Glc => UDP-Glc (module M00549, complete in this genome)
1) alpha-D-Glucose => alpha-D-Glucose 6-phosphate. ATP + alpha-D-Glucose <=> ADP + alpha-D-Glucose 6-phosphate (R01786, EC 2.7.1.2). Catalysed by glucokinase: QNH46_00880, QNH46_15845.
2) alpha-D-Glucose 6-phosphate <=> D-Glucose 1-phosphate. D-Glucose 1-phosphate <=> alpha-D-Glucose 6-phosphate (R00959, EC 5.4.2.2). Catalysed by phosphoglucomutase: QNH46_22310.
3) D-Glucose 1-phosphate <=> UDP-glucose. UTP + D-Glucose 1-phosphate <=> Diphosphate + UDP-glucose (R00289, EC 2.7.7.9). Catalysed by UTP--glucose-1-phosphate uridylyltransferase: galU (QNH46_04720), galU (QNH46_21875).

UDP-Gal biosynthesis, Gal => UDP-Gal (module M00554, complete in this genome)
1) alpha-D-Galactose => alpha-D-Galactose 1-phosphate. ATP + alpha-D-Galactose <=> ADP + alpha-D-Galactose 1-phosphate (R01092, EC 2.7.1.6). Catalysed by galactokinase: QNH46_17735, QNH46_17940.
2) alpha-D-Galactose 1-phosphate <=> UDP-alpha-D-galactose. UDP-glucose + alpha-D-Galactose 1-phosphate <=> D-Glucose 1-phosphate + UDP-alpha-D-galactose (R00955, EC 2.7.7.12). Catalysed by UDPglucose--hexose-1-phosphate uridylyltransferase: QNH46_17930.

UDP-Galf biosynthesis, UDP-Glc => UDP-Galf (module M01004, complete in this genome)
1) UDP-glucose <=> UDP-alpha-D-galactose (R00291, EC 5.1.3.2). Catalysed by UDP-glucose 4-epimerase: galE (QNH46_17935).
2) UDP-alpha-D-galactose <=> UDP-alpha-D-galactofuranose (R00505, EC 5.4.99.9). Catalysed by UDP-galactopyranose mutase: glf (QNH46_05385).

GDP-Man biosynthesis, Fru-6P => GDP-Man (module M01000, partly present)
1) D-Fructose 6-phosphate <=> D-Mannose 6-phosphate. D-Mannose 6-phosphate <=> D-Fructose 6-phosphate (R00772, EC 5.3.1.8). Catalysed by mannose-6-phosphate isomerase: manA (QNH46_15850).
2) D-Mannose 6-phosphate <=> D-Mannose 1-phosphate. Reaction R01818. No gene is listed for this step.
3) D-Mannose 1-phosphate <=> GDP-mannose. GTP + D-Mannose 1-phosphate <=> Diphosphate + GDP-mannose (R00885, EC 2.7.7.13). Catalysed by mannose-1-phosphate guanylyltransferase: QNH46_17770.

Further reactions
- UDP-glucose => UDP-glucuronate. UDP-glucose + H2O + 2 NAD+ <=> UDP-glucuronate + 2 NADH + 2 H+ (R00286, EC 1.1.1.22). Catalysed by UDPglucose 6-dehydrogenase: QNH46_21845.
- D-Glucosamine 6-phosphate => D-Fructose 6-phosphate. D-Glucosamine 6-phosphate + H2O <=> D-Fructose 6-phosphate + Ammonia (R00765, EC 3.5.99.6). Catalysed by glucosamine-6-phosphate deaminase: nagB (QNH46_06920).
- UDP-N-acetyl-alpha-D-glucosamine <=> UDP-N-acetyl-D-mannosamine (R00420, EC 5.1.3.14). Catalysed by UDP-N-acetylglucosamine 2-epimerase (non-hydrolysing): wecB (QNH46_06850), wecB (QNH46_09085), wecB (QNH46_22425).
- Chitin => N-Acetyl-D-glucosamine. Chitin + H2O <=> N-Acetyl-D-glucosamine + Chitin (R01206, EC 3.2.1.14). Catalysed by chitinase: QNH46_03400, QNH46_07475.
- N-Acetyl-D-mannosamine 6-phosphate <=> N-Acetyl-D-glucosamine 6-phosphate. N-Acetyl-D-glucosamine 6-phosphate <=> N-Acetyl-D-mannosamine 6-phosphate (R02087, EC 5.1.3.9). Catalysed by N-acylglucosamine-6-phosphate 2-epimerase: QNH46_12045.
- N-Acetyl-D-glucosamine 6-phosphate => D-Glucosamine 6-phosphate. N-Acetyl-D-glucosamine 6-phosphate + H2O <=> D-Glucosamine 6-phosphate + Acetate (R02059, EC 3.5.1.25). Catalysed by N-acetylglucosamine-6-phosphate deacetylase: nagA (QNH46_06915).
- Chitin => Chitobiose. Chitin + H2O <=> Chitobiose + Chitin (R02334, EC 3.2.1.14). Catalysed by chitinase: QNH46_03400, QNH46_07475.
- Chitobiose => N-Acetyl-D-glucosamine. Chitobiose + H2O <=> 2 N-Acetyl-D-glucosamine (R00022, EC 3.2.1.52). Catalysed by beta-N-acetylhexosaminidase: nagZ (QNH46_06660), nagZ (QNH46_15180); hexosaminidase: QNH46_05435, QNH46_23595.
- alpha-D-Glucose 6-phosphate <=> beta-D-Fructose 6-phosphate (R02740, EC 5.3.1.9). Catalysed by glucose-6-phosphate isomerase: QNH46_07225.
- alpha-D-Glucose 6-phosphate <=> D-Fructose 6-phosphate (R13199, EC 5.3.1.9). Catalysed by glucose-6-phosphate isomerase: QNH46_07225.
- D-Glucose 1-phosphate <=> ADP-glucose. ATP + D-Glucose 1-phosphate <=> Diphosphate + ADP-glucose (R00948, EC 2.7.7.27). Catalysed by glucose-1-phosphate adenylyltransferase: QNH46_13110.
- 1,4-beta-D-Xylan => D-Xylose. D-Xylose + 1,4-beta-D-Xylan <=> 1,4-beta-D-Xylan + H2O (R01433, EC 3.2.1.37). Catalysed by xylan 1,4-beta-xylosidase: QNH46_02130, QNH46_04635; xylan 1,4-beta-xylosidase: QNH46_17650.
- UDP-L-arabinose <=> UDP-L-arabinofuranose (R09009, EC 5.4.99.9). Catalysed by UDP-galactopyranose mutase: glf.
- Arabinan => L-Arabinose. Arabinan + H2O <=> Arabinan + L-Arabinose (R01762, EC 3.2.1.55). Catalysed by alpha-L-arabinofuranosidase: QNH46_16780; arabinoxylan arabinofuranohydrolase: QNH46_02735.
- D-Fructose => D-Fructose 6-phosphate. ATP + D-Fructose <=> ADP + D-Fructose 6-phosphate (R00760, EC 2.7.1.4). Catalysed by fructokinase: QNH46_01335, QNH46_02025, QNH46_02335, QNH46_12660, QNH46_17505.
- D-Glucose => alpha-D-Glucose 6-phosphate. Protein N(pi)-phospho-L-histidine + D-Glucose <=> Protein histidine + alpha-D-Glucose 6-phosphate (R02738, EC 2.7.1.199). Catalysed by glucose PTS system EIICBA or EIICB component: ptsG (QNH46_17905).

Other genes on the map
- QNH46_12025: dihydrodipicolinate synthase family protein [K01639; EC 4.1.3.3]
- QNH46_06885: nucleotide sugar dehydrogenase [K13015; EC 1.1.1.136]
- QNH46_15330: nucleotide sugar dehydrogenase [K13015; EC 1.1.1.136]
- QNH46_18870: nucleotide sugar dehydrogenase [K02474; EC 1.1.1.136, 1.1.1.-]
- QNH46_06855: polysaccharide biosynthesis protein [K15894; EC 4.2.1.115]
- QNH46_06895: polysaccharide biosynthesis protein [K15894; EC 4.2.1.115]
- QNH46_09100: DegT/DnrJ/EryC1/StrS family aminotransferase [K13010; EC 2.6.1.102]

Modules complete in this genome
- UDP-Glc biosynthesis, Glc => UDP-Glc (M00549)
- UDP-Gal biosynthesis, Gal => UDP-Gal (M00554)
- UDP-GlcNAc biosynthesis, prokaryotes, Fru-6P => UDP-GlcNAc (M00909)
- UDP-MurNAc biosynthesis, Fru-6P => UDP-MurNAc (M00995)
- UDP-Galf biosynthesis, UDP-Glc => UDP-Galf (M01004)
